Organism: Paenibacillus graminis. Proteins placed by automatic annotation (unreviewed entries).

Sub-pathway: (S)-dihydroorotate from bicarbonate
Step 1 of 3: carbamoyl-phosphate synthase (glutamine-hydrolyzing) (EC 6.3.5.5); carbamoyl-phosphate synthase (ammonia) (EC 6.3.4.16). Genes: carB (PGRAT_24415, A0A089M9F6)
  hydrogencarbonate + L-glutamine + 2 ATP + H2O = carbamoyl phosphate + L-glutamate + 2 ADP + phosphate + 2 H(+) [RHEA:18633]
  hydrogencarbonate + NH4(+) + 2 ATP = carbamoyl phosphate + 2 ADP + phosphate + 2 H(+) [RHEA:18029]
Step 2 of 3: aspartate carbamoyltransferase (EC 2.1.3.2). Genes: pyrB (PGRAT_24430, A0A089MG23)
  carbamoyl phosphate + L-aspartate = N-carbamoyl-L-aspartate + phosphate + H(+) [RHEA:20013]
Step 3 of 3: dihydroorotase (EC 3.5.2.3). Genes: pyrC (PGRAT_24425, A0A089MAX9)
  (S)-dihydroorotate + H2O = N-carbamoyl-L-aspartate + H(+) [RHEA:24296]

Sub-pathway: orotate from (S)-dihydroorotate (quinone route)
Step 1 of 1: dihydroorotate dehydrogenase (quinone) (EC 1.3.5.2); dihydroorotate dehydrogenase (NAD(+)) (EC 1.3.1.14). Genes: pyrD (PGRAT_12055, A0A089M7C0)
  (S)-dihydroorotate + a quinone = orotate + a quinol [RHEA:30187]
  (S)-dihydroorotate + NAD(+) = orotate + NADH + H(+) [RHEA:13513]

Sub-pathway: UMP from orotate
Step 1 of 2: orotate phosphoribosyltransferase (EC 2.4.2.10). Genes: pyrE (PGRAT_24405, A0A089NMY8)
  orotidine 5'-phosphate + diphosphate = orotate + 5-phospho-alpha-D-ribose 1-diphosphate [RHEA:10380]
Step 2 of 2: orotidine-5'-phosphate decarboxylase (EC 4.1.1.23). Genes: pyrF (PGRAT_24410, A0A089MDJ5)
  orotidine 5'-phosphate + H(+) = UMP + CO2 [RHEA:11596]

Not placed at a step:
Member: dihydroorotate oxidase (fumarate) (EC 1.3.98.1). Genes: pyrD (PGRAT_17120, A0A089M9W6)
  (S)-dihydroorotate + fumarate = orotate + succinate [RHEA:30059]
  (S)-dihydroorotate + A = orotate + AH2 [RHEA:18073]

Pathway: UMP biosynthesis via de novo pathway (pyrimidine metabolism) in Paenibacillus graminis.
